One carbon pool by folate - Procambarus clarkii (red swamp crayfish)
KEGG pathway pcla00670
Organism: Procambarus clarkii (red swamp crayfish) (Eukaryotes > Animals > other Arthropods > Crustaceans)
Projected from a reference pathway through KEGG orthologs, so not all of it need apply to this organism.
Class: Metabolism > Metabolism of cofactors and vitamins

C1-unit interconversion, eukaryotes (module M00141, complete in this genome):
Step 1: Tetrahydrofolate <=> 5,10-Methylenetetrahydrofolate. 5,10-Methylenetetrahydrofolate + Glycine + H2O <=> Tetrahydrofolate + L-Serine (R00945, EC 2.1.2.1). Catalysed by glycine hydroxymethyltransferase: Shmt (123759016), 123775367.
Step 2: 5,10-Methylenetetrahydrofolate <=> 5,10-Methenyltetrahydrofolate. 5,10-Methylenetetrahydrofolate + NADP+ <=> 5,10-Methenyltetrahydrofolate + NADPH (R01220, EC 1.5.1.5). Catalysed by methylenetetrahydrofolate dehydrogenase (NADP+) / methenyltetrahydrofolate cyclohydrolase / formyltetrahydrofolate synthetase: pug (123761672). Alternatively: 5,10-Methylenetetrahydrofolate + NAD+ <=> 5,10-Methenyltetrahydrofolate + NADH (R01218, EC 1.5.1.15). Catalysed by methylenetetrahydrofolate dehydrogenase(NAD+) / 5,10-methenyltetrahydrofolate cyclohydrolase: Nmdmc (123774020).
Step 3: 5,10-Methenyltetrahydrofolate <=> 10-Formyltetrahydrofolate. 5,10-Methenyltetrahydrofolate + H2O <=> 10-Formyltetrahydrofolate + H+ (R01655, EC 3.5.4.9). Catalysed by methylenetetrahydrofolate dehydrogenase (NADP+) / methenyltetrahydrofolate cyclohydrolase / formyltetrahydrofolate synthetase: pug; methylenetetrahydrofolate dehydrogenase(NAD+) / 5,10-methenyltetrahydrofolate cyclohydrolase: Nmdmc.
Step 4: 10-Formyltetrahydrofolate <=> Tetrahydrofolate. Tetrahydrofolate + Formate + ATP <=> ADP + Orthophosphate + 10-Formyltetrahydrofolate (R00943, EC 6.3.4.3). Catalysed by methylenetetrahydrofolate dehydrogenase (NADP+) / methenyltetrahydrofolate cyclohydrolase / formyltetrahydrofolate synthetase: pug.

Betaine metabolism, animals, betaine => glycine (module M00974, complete in this genome):
Step 1: Betaine => N,N-Dimethylglycine. Betaine + L-Homocysteine <=> N,N-Dimethylglycine + L-Methionine (R02821, EC 2.1.1.5). Catalysed by betaine-homocysteine S-methyltransferase: 123771683.
Step 2: N,N-Dimethylglycine => Sarcosine. N,N-Dimethylglycine + Tetrahydrofolate + Electron-transferring flavoprotein <=> Sarcosine + 5,10-Methylenetetrahydrofolate + Reduced electron-transferring flavoprotein (R01565, EC 1.5.8.4). Catalysed by dimethylglycine dehydrogenase: 123771694.
Step 3: Sarcosine => Glycine. Sarcosine + Tetrahydrofolate + Electron-transferring flavoprotein <=> Glycine + 5,10-Methylenetetrahydrofolate + Reduced electron-transferring flavoprotein (R00611, EC 1.5.8.3). Catalysed by sarcosine dehydrogenase: 123764040.

Cysteine biosynthesis, homocysteine + serine => cysteine (module M00338, complete in this genome):
Step 1: L-Serine + L-Homocysteine => L-Cystathionine. L-Serine + L-Homocysteine <=> L-Cystathionine + H2O (R01290, EC 4.2.1.22). Catalysed by cystathionine beta-synthase: Cbs (123774180).
Step 2: L-Cystathionine => L-Cysteine. L-Cystathionine + H2O <=> L-Cysteine + Ammonia + 2-Oxobutanoate (R01001, EC 4.4.1.1). Catalysed by cystathionine gamma-lyase: 123750623, 123774107.

Further reactions:
* Betaine aldehyde => Betaine. Betaine aldehyde + NAD+ + H2O <=> Betaine + NADH + 2 H+ (R02565, EC 1.2.1.8). Catalysed by aldehyde dehydrogenase family 7 member A1: Aldh7A1 (123760306).
* Betaine aldehyde => Betaine. Betaine aldehyde + NADP+ + H2O <=> Betaine + NADPH + 2 H+ (R02566, EC 1.2.1.8). Catalysed by aldehyde dehydrogenase family 7 member A1: Aldh7A1.
* S-Adenosyl-L-homocysteine => L-Homocysteine. S-Adenosyl-L-homocysteine + H2O <=> Adenosine + L-Homocysteine (R00192, EC 3.13.2.1). Catalysed by adenosylhomocysteinase: 123746870, Ahcy (123769813).
* 5-Methyltetrahydrofolate <=> Tetrahydrofolate. 5-Methyltetrahydrofolate + L-Homocysteine <=> Tetrahydrofolate + L-Methionine (R00946, EC 2.1.1.13). Catalysed by 5-methyltetrahydrofolate--homocysteine methyltransferase: 123754994.
* Tetrahydrofolate <=> 5,10-Methylenetetrahydrofolate. [Protein]-S8-aminomethyldihydrolipoyllysine + Tetrahydrofolate <=> Dihydrolipoylprotein + 5,10-Methylenetetrahydrofolate + Ammonia (R04125, EC 2.1.2.10). Catalysed by glycine cleavage system T protein (aminomethyltransferase): 123767349.
* 5,10-Methylenetetrahydrofolate => 5-Methyltetrahydrofolate. 5-Methyltetrahydrofolate + NADP+ <=> 5,10-Methylenetetrahydrofolate + NADPH + H+ (R01224, EC 1.5.1.53). Catalysed by methylenetetrahydrofolate reductase (NADPH): 123760246.
* Dihydrofolate <=> Tetrahydrofolate. Tetrahydrofolate + NAD+ <=> Dihydrofolate + NADH + H+ (R00936, EC 1.5.1.3). Catalysed by dihydrofolate reductase: Dhfr (123775369).
* Dihydrofolate <=> Tetrahydrofolate. Tetrahydrofolate + NADP+ <=> Dihydrofolate + NADPH + H+ (R00939, EC 1.5.1.3). Catalysed by dihydrofolate reductase: Dhfr.
* 5,10-Methenyltetrahydrofolate => Folinic acid. Folinic acid <=> 5,10-Methenyltetrahydrofolate + H2O (R02300, EC 2.1.2.10). Catalysed by glycine cleavage system T protein (aminomethyltransferase): 123767349.
* Folinic acid => 5,10-Methenyltetrahydrofolate. ATP + Folinic acid + H+ <=> ADP + Orthophosphate + 5,10-Methenyltetrahydrofolate (R02301, EC 6.3.3.2). Catalysed by 5-formyltetrahydrofolate cyclo-ligase: Mthfs (123774012).
* 5,10-Methenyltetrahydrofolate <=> 5-Formiminotetrahydrofolate. 5-Formiminotetrahydrofolate + H+ <=> 5,10-Methenyltetrahydrofolate + Ammonia (R02302, EC 4.3.1.4). Catalysed by glutamate formiminotransferase / formiminotetrahydrofolate cyclodeaminase: 123769008.
* 5-Formiminotetrahydrofolate <=> Tetrahydrofolate. 5-Formiminotetrahydrofolate + L-Glutamate <=> Tetrahydrofolate + N-Formimino-L-glutamate (R02287, EC 2.1.2.5). Catalysed by glutamate formiminotransferase / formiminotetrahydrofolate cyclodeaminase: 123769008.
* 5,10-Methenyltetrahydrofolate => Tetrahydrofolate. 5'-Phosphoribosylglycinamide + 5,10-Methenyltetrahydrofolate + H2O <=> 5'-Phosphoribosyl-N-formylglycinamide + Tetrahydrofolate (R04326, EC 2.1.2.2). Catalysed by phosphoribosylamine--glycine ligase / phosphoribosylglycinamide formyltransferase / phosphoribosylformylglycinamidine cyclo-ligase: Gart (123773906).
* Folinic acid => Tetrahydrofolate. Folinic acid + L-Glutamate <=> Tetrahydrofolate + N-Formyl-L-glutamate (R03189, EC 2.1.2.5). Catalysed by glutamate formiminotransferase / formiminotetrahydrofolate cyclodeaminase: 123769008.
* 10-Formyltetrahydrofolate => Tetrahydrofolate. 10-Formyltetrahydrofolate + NADP+ + H2O <=> Tetrahydrofolate + CO2 + NADPH + H+ (R00941, EC 1.5.1.6). Catalysed by formyltetrahydrofolate dehydrogenase: 123764363.
* 10-Formyltetrahydrofolate <=> Tetrahydrofolate. 10-Formyltetrahydrofolate + 5'-Phosphoribosylglycinamide <=> Tetrahydrofolate + 5'-Phosphoribosyl-N-formylglycinamide (R04325, EC 2.1.2.2). Catalysed by phosphoribosylamine--glycine ligase / phosphoribosylglycinamide formyltransferase / phosphoribosylformylglycinamidine cyclo-ligase: Gart.
* 10-Formyltetrahydrofolate <=> Tetrahydrofolate. 10-Formyltetrahydrofolate + 1-(5'-Phosphoribosyl)-5-amino-4-imidazolecarboxamide <=> Tetrahydrofolate + 1-(5'-Phosphoribosyl)-5-formamido-4-imidazolecarboxamide (R04560, EC 2.1.2.3). Catalysed by phosphoribosylaminoimidazolecarboxamide formyltransferase / IMP cyclohydrolase: 123759323.
* Glycine + S-Adenosyl-L-methionine => Sarcosine + S-Adenosyl-L-homocysteine. S-Adenosyl-L-methionine + Glycine <=> S-Adenosyl-L-homocysteine + Sarcosine (R00367, EC 2.1.1.20). Catalysed by glycine N-methyltransferase: Gnmt (123771322).
* L-Homocysteine => L-Methionine. S-Methyl-L-methionine + L-Homocysteine <=> 2 L-Methionine (R11063, EC 2.1.1.10). Catalysed by homocysteine S-methyltransferase: 123759335.
* Folate => Tetrahydrofolate. Tetrahydrofolate + 2 NAD+ <=> Folate + 2 NADH + 2 H+ (R00937, EC 1.5.1.3). Catalysed by dihydrofolate reductase: Dhfr.
* Folate => Tetrahydrofolate. Tetrahydrofolate + 2 NADP+ <=> Folate + 2 NADPH + 2 H+ (R00940, EC 1.5.1.3). Catalysed by dihydrofolate reductase: Dhfr.
* Folate <=> Dihydrofolate. Dihydrofolate + NAD+ <=> Folate + NADH + H+ (R02235, EC 1.5.1.3). Catalysed by dihydrofolate reductase: Dhfr.
* Folate <=> Dihydrofolate. Dihydrofolate + NADP+ <=> Folate + NADPH + H+ (R02236, EC 1.5.1.3). Catalysed by dihydrofolate reductase: Dhfr.

Other genes on the map:
* 123771017: glycine cleavage system P protein (glycine dehydrogenase) [K00281; EC 1.4.4.2]
* 123755148: dihydrolipoyl dehydrogenase, mitochondrial-like [K00382; EC 1.8.1.4]
* ppl (123745601): glycine cleavage system H protein [K02437]

Modules complete in this genome:
* C1-unit interconversion, eukaryotes (M00141)
* Cysteine biosynthesis, homocysteine + serine => cysteine (M00338)
* Glycine cleavage system (M00621)
* Betaine metabolism, animals, betaine => glycine (M00974)
